Organism: Pararhodospirillum oryzae. Proteins placed by automatic annotation (unreviewed entries).

Sub-pathway: sulfite from sulfate
Step 1 of 3: sulfate adenylyltransferase (EC 2.7.7.4). Genes: cysD (ROR02_13140, A0A512H6V9)
  sulfate + ATP + H(+) = adenosine 5'-phosphosulfate + diphosphate [RHEA:18133]
Step 1 of 3: sulfate adenylyltransferase (EC 2.7.7.4); adenylyl-sulfate kinase (EC 2.7.1.25). Genes: cysC (ROR02_13150, A0A512H6W9)
  sulfate + ATP + H(+) = adenosine 5'-phosphosulfate + diphosphate [RHEA:18133]
  adenosine 5'-phosphosulfate + ATP = 3'-phosphoadenylyl sulfate + ADP + H(+) [RHEA:24152]

Pathway: hydrogen sulfide biosynthesis (sulfur metabolism) in Pararhodospirillum oryzae.
